Gemmobacter-aquarius (paromita98/RECONSTRUCTION-OF-GENOME-SCALE-METABOLIC-MODEL): beta-alanine biosynthesis II
Organism: Paragemmobacter aquarius
16 reactions and 8 genes.

reaction | equation | compartment | EC | gene rule | PMID
Propanoate:CoA ligase (AMP-forming) | ATP + CoA + Propionate => PPi + H+ + AMP + Propionyl-CoA | cytosol | 6.2.1.17 | NZ_CP028918_1_2774099_2775967 or NZ_CP028918_1_3220655_3218724 | -
Butanoyl-CoA:oxygen 2-oxidoreductase | Crotonyl-CoA + FADH2 => H+ + FAD + Butyryl-CoA | cytosol | 1.3.8.1 | NZ_CP028918_1_3268499_3270271 | -
ATP:propanoate adenylyltransferase | ATP + Propionate => PPi + Propionyladenylate | cytosol | 6.2.1.17 | NZ_CP028918_1_2774099_2775967 or NZ_CP028918_1_3220655_3218724 | -
Propionyladenylate:CoA propionyltransferase | CoA + Propionyladenylate => H+ + AMP + Propionyl-CoA | cytosol | 6.2.1.17 | NZ_CP028918_1_2774099_2775967 or NZ_CP028918_1_3220655_3218724 | -
2-Methylpropanoyl-CoA:oxygen 2,3-oxidoreductase | O2 + 2 Isobutyryl-CoA => 2 H2O + 2 Methacrylyl-CoA | cytosol | 1.3.8.1 | NZ_CP028918_1_3268499_3270271 | -
3-Hydroxypropionyl-CoA hydro-lyase | 3-Hydroxypropanoyl-CoA <=> H2O + Acrylyl-CoA | cytosol | 4.2.1.17 | NZ_CP028918_1_3273665_3275830 | -
rxn02260 | H2O + 3-Hydroxypropanoyl-CoA => 2 H+ + CoA + Hydracrylic acid | cytosol | 3.1.2.4 | NZ_CP028918_1_3692708_3693487 | -
3-hydroxypropanoate:NAD+ oxidoreductase | NAD + Hydracrylic acid <=> H+ + NADH + 3-Oxopropanoate | cytosol | 1.1.1.59 | NZ_CP028918_1_2452290_2450629 or NZ_CP028918_1_3247851_3246253 | -
L-Alanine:3-oxopropanoate aminotransferase | L-Alanine + 3-Oxopropanoate <=> Pyruvate + beta-Alanine | cytosol | 2.6.1.18 | NZ_CP028918_1_1354945_1356222 | -
L-Alanine:3-oxopropanoate aminotransferase | L-Alanine + 3-Oxo-2-methylpropanoate <=> Pyruvate + L-3-Amino-isobutyrate | cytosol | 2.6.1.18 | NZ_CP028918_1_1354945_1356222 | -
rxn02261 | H2O + 3-Hydroxypropanoyl-CoA => 2 H+ + CoA + Hydracrylic acid | cytosol | 3.1.2.4 | NZ_CP028918_1_3692708_3693487 | -
(S)-2-methylbutanoyl-CoA:oxygen 2,3-oxidoreductase | O2 + 2 2-Methylbutyryl-CoA => 2 H2O + 2 Tiglyl-CoA | cytosol | 1.3.8.1 | NZ_CP028918_1_3268499_3270271 | -
3-Hydroxy-2-methylpropanoyl-CoA hydrolase | H2O + 3-Hydroxyisobutyryl-CoA => 2 H+ + CoA + 3-Hydroxyisobutyrate | cytosol | 3.1.2.4 | NZ_CP028918_1_3692708_3693487 | -
Hexanoyl-CoA:(acceptor) 2,3-oxidoreductase | H+ + FAD + Hexanoyl-CoA <=> FADH2 + (2E)-Hexenoyl-CoA | cytosol | 1.3.8.8 | NZ_CP028918_1_3268499_3270271 | -
(S)-3-Hydroxyisobutyryl-CoA hydrolase | H2O + (S)-3-Hydroxyisobutyryl-CoA => H+ + CoA + 3-Hydroxyisobutyrate | cytosol | 3.1.2.4 | NZ_CP028918_1_3692708_3693487 | -
3-Hydroxy-2-methylpropanoyl-CoA hydrolase | H2O + 3-Hydroxyisobutyryl-CoA => 2 H+ + CoA + (2R)-3-hydroxy-2-methylpropanoate | cytosol | 3.1.2.4 | NZ_CP028918_1_3692708_3693487 | -

Genes: NZ_CP028918_1_1354945_1356222, NZ_CP028918_1_2774099_2775967, NZ_CP028918_1_3220655_3218724, NZ_CP028918_1_3268499_3270271, NZ_CP028918_1_2452290_2450629, NZ_CP028918_1_3247851_3246253, NZ_CP028918_1_3273665_3275830, NZ_CP028918_1_3692708_3693487